Tricarboxylic acid cycle in Noviherbaspirillum humi

Class: Carbohydrate metabolism. Proteins placed by automatic annotation (unreviewed entries).

Sub-pathway: isocitrate from oxaloacetate
Step 1 of 2: citrate synthase (unknown stereospecificity) (EC 2.3.3.16); citrate (Si)-synthase (EC 2.3.3.1). Genes: SAMN06265795_10431 (A0A239FP39)
  oxaloacetate + acetyl-CoA + H2O = citrate + CoA + H(+) [RHEA:16845]
Step 1 of 2: citrate synthase (unknown stereospecificity) (EC 2.3.3.16); citrate (Si)-synthase (EC 2.3.3.1); 2-methylcitrate synthase (EC 2.3.3.5). Genes: SAMN06265795_105106 (A0A239GNJ7)
  oxaloacetate + acetyl-CoA + H2O = citrate + CoA + H(+) [RHEA:16845]
  propanoyl-CoA + oxaloacetate + H2O = (2S,3S)-2-methylcitrate + CoA + H(+) [RHEA:23780]
Step 2 of 2: aconitate hydratase (EC 4.2.1.3). Genes: SAMN06265795_10421 (A0A239FR08), SAMN06265795_11359 (A0A239JRH9)
  citrate = D-threo-isocitrate [RHEA:10336]
Step 2 of 2: aconitate hydratase (EC 4.2.1.3); 2-methylisocitrate dehydratase (EC 4.2.1.99). Genes: SAMN06265795_11692 (A0A239KMB4)
  citrate = D-threo-isocitrate [RHEA:10336]
  (2S,3R)-3-hydroxybutane-1,2,3-tricarboxylate = 2-methyl-cis-aconitate + H2O [RHEA:17941]

Sub-pathway: succinate from succinyl-CoA (ligase route)
Step 1 of 1: succinate--CoA ligase (ADP-forming) (EC 6.2.1.5); succinate--CoA ligase (GDP-forming) (EC 6.2.1.4). Genes: sucC (SAMN06265795_102497, A0A239E2H7), sucD (SAMN06265795_102496, A0A239E4V8)
  succinate + ATP + CoA = succinyl-CoA + ADP + phosphate [RHEA:17661]
  GTP + succinate + CoA = succinyl-CoA + GDP + phosphate [RHEA:22120]

Sub-pathway: fumarate from succinate (eukaryal route)
Step 1 of 1: succinate dehydrogenase (EC 1.3.5.1). Genes: SAMN06265795_10428 (A0A239FNX7)
  a quinone + succinate = fumarate + a quinol [RHEA:40523]

Sub-pathway: (S)-malate from fumarate
Step 1 of 1: fumarate hydratase (EC 4.2.1.2). Genes: fumC (SAMN06265795_111125, A0A239J4L5)
  (S)-malate = fumarate + H2O [RHEA:12460]

Not placed at a step:
Other members. Genes: SAMN06265795_10427 (A0A239FNG1)
